Organism: Cyprinus carpio. Proteins placed by automatic annotation (unreviewed entries).

Sub-pathway: dopamine from L-tyrosine
Step 1 of 2: tyrosine 3-monooxygenase (EC 1.14.16.2). Genes: ENSCCRG00010005675.1 (A0A8C1IDZ2), ENSCCRG00010010059.1 (A0A8C1J1F3), ENSCCRG00010024129.1 (A0A8C1LEP1)
  (6R)-L-erythro-5,6,7,8-tetrahydrobiopterin + L-tyrosine + O2 = (4aS,6R)-4a-hydroxy-L-erythro-5,6,7,8-tetrahydrobiopterin + L-dopa [RHEA:18201]

Not placed at a step:
Other members. Genes: ENSCCRG00010005675.1 (A0A8C1IEI4), ENSCCRG00010010059.1 (A0A8C1J001)

Pathway: dopamine biosynthesis (catecholamine biosynthesis) in Cyprinus carpio.
